NAD(+) biosynthesis in Kiloniella spongiae

Class: Cofactor biosynthesis. Proteins placed by automatic annotation (unreviewed entries).

Sub-pathway: iminoaspartate from L-aspartate (oxidase route)
Step 1 of 1: L-aspartate oxidase (EC 1.4.3.16). Genes: WH96_08950 (A0A0H2ME27)
  L-aspartate + O2 = iminosuccinate + H2O2 [RHEA:25876]

Sub-pathway: quinolinate from iminoaspartate
Step 1 of 1: quinolinate synthase (EC 2.5.1.72). Genes: nadA (WH96_08945, A0A0H2MIP6)
  iminosuccinate + dihydroxyacetone phosphate = quinolinate + phosphate + 2 H2O + H(+) [RHEA:25888]

Sub-pathway: nicotinate D-ribonucleotide from quinolinate
Step 1 of 1: nicotinate-nucleotide diphosphorylase (carboxylating) (EC 2.4.2.19). Genes: WH96_08955 (A0A0H2MWE5)
  nicotinate beta-D-ribonucleotide + CO2 + diphosphate = quinolinate + 5-phospho-alpha-D-ribose 1-diphosphate + 2 H(+) [RHEA:12733]

Sub-pathway: deamido-NAD(+) from nicotinate D-ribonucleotide
Step 1 of 1: nicotinate-nucleotide adenylyltransferase (EC 2.7.7.18). Genes: nadD (WH96_14665, A0A0H2MCH3)
  nicotinate beta-D-ribonucleotide + ATP + H(+) = deamido-NAD(+) + diphosphate [RHEA:22860]

Sub-pathway: NAD(+) from deamido-NAD(+) (L-Gln route)
Step 1 of 1: NAD(+) synthase (glutamine-hydrolyzing) (EC 6.3.5.1). Genes: nadE (WH96_18290, A0A0H2MAQ6)
  deamido-NAD(+) + L-glutamine + ATP + H2O = L-glutamate + AMP + diphosphate + NAD(+) + H(+) [RHEA:24384]
